# Photosynthesis > photophosphorylation > chlororespiration > NADH dehydrogenase-like (NDH) complex > subcomplex B > component PnsB1/NDF1

Organism: Hordeum vulgare
Source: MapMan bin assignment (PLAZA 5.0)

Genes assigned to this bin (1):
- Horvu_MOREX_4H01G090800

Identifier: 1.1.8.1.3.1
Parent bin: Photosynthesis > photophosphorylation > chlororespiration > NADH dehydrogenase-like (NDH) complex > subcomplex B
